Polypeptide chain elongation in Micromonospora yangpuensis

Class: Protein biosynthesis. Proteins placed by automatic annotation (unreviewed entries).

Other members. Genes: efp (GA0070617_2481, A0A1C6UIU1)
